Vitamin B2 metabolism in Bacteroides uniformis ERR2230141
Subsystem of AGORA2 Bacteroides uniformis ERR2230141, a genome-scale metabolic model of Bacteroides uniformis ERR2230141, version 2.01. It holds 12 reactions and 12 genes.

reaction | equation | compartment | EC | gene rule | PMID
DB4PS: 3,4-Dihydroxy-2-butanone-4-phosphate synthase | D-ribulose 5-phosphate(2-) => 3,4-dihydroxy-2-butanone 4-phosphate + Formate + H+ | cytosol | 4.1.99.12 | (ERR2230141.contigs.RAST.CDS.3594 or ERR2230141.contigs.RAST.CDS.3778) and (ERR2230141.contigs.RAST.CDS.3778 or ERR2230141.contigs.RAST.CDS.3594) | -
RBFSa: riboflavin synthase | 4-(1-D-Ribitylamino)-5-aminouracil + 3,4-dihydroxy-2-butanone 4-phosphate => 6,7-Dimethyl-8-(1-D-ribityl)lumazine + 2 H2O + phosphate | cytosol | 2.5.1.9 | ERR2230141.contigs.RAST.CDS.3151 | -
RBFSb: riboflavin synthase | 2 6,7-Dimethyl-8-(1-D-ribityl)lumazine => 4-(1-D-Ribitylamino)-5-aminouracil + Riboflavin | cytosol | 2.5.1.9 | ERR2230141.contigs.RAST.CDS.1834 | -
RBFK: Riboflavin Kinase | ATP + Riboflavin => ADP + FMN + H+ | cytosol | 2.7.1.26 | ERR2230141.contigs.RAST.CDS.3475 and ERR2230141.contigs.RAST.CDS.3475 | -
FMNAT: FMN Adenylyltransferase | ATP + FMN + H+ => FAD + Diphosphate | cytosol | 2.7.7.2 | ERR2230141.contigs.RAST.CDS.3475 and ERR2230141.contigs.RAST.CDS.3475 | -
FERO: Ferroxidase | 4 Fe2+ + 4 H+ + O2 => 4 Fe3+ + 2 H2O | cytosol | 1.16.3.1 | ERR2230141.contigs.RAST.CDS.2866 | -
GTPCII: GTP cyclohydrolase II | GTP + 3 H2O => 2,5-Diamino-6-hydroxy-4-(5-phosphoribosylamino)-pyrimidine + Formate + 2 H+ + Diphosphate | cytosol | 3.5.4.25 | ERR2230141.contigs.RAST.CDS.3778 or ERR2230141.contigs.RAST.CDS.3594 | -
DHPPDA: diaminohydroxyphosphoribosylaminopyrimidine deaminase | 2,5-Diamino-6-hydroxy-4-(5-phosphoribosylamino)-pyrimidine + H2O + H+ => 5-Amino-6-(5-phosphoribosylamino)uracil + Ammonium | cytosol | 3.5.4.26 | ERR2230141.contigs.RAST.CDS.3678 and ERR2230141.contigs.RAST.CDS.3678 | -
APRAUR: 5-amino-6-(5-phosphoribosylamino)uracil reductase | 5-Amino-6-(5-phosphoribosylamino)uracil + H+ + NADPH => 5-Amino-6-(5-phosphoribitylamino)uracil + NADP+ | cytosol | 1.1.1.193 | ERR2230141.contigs.RAST.CDS.3678 | -
PMDPHT: pyrimidine phosphatase | 5-Amino-6-(5-phosphoribitylamino)uracil + H2O => 4-(1-D-Ribitylamino)-5-aminouracil + phosphate | cytosol | 3.1.3.- | - | -
GTPDPK: GTP diphosphokinase | ATP + GTP => AMP + Guanosine 3-diphosphate 5-triphosphate + H+ | cytosol | 2.7.6.5 | ERR2230141.contigs.RAST.CDS.2321 or ERR2230141.contigs.RAST.CDS.444 | -
NTD5_a: 5-Nucleotidase (dTMP) | H2O + NMN => phosphate + N-Ribosylnicotinamide | cytosol | 3.1.3.35, 3.1.3.5, 3.1.3.89 | ERR2230141.contigs.RAST.CDS.3725 or ERR2230141.contigs.RAST.CDS.158 or ERR2230141.contigs.RAST.CDS.3724 | -

Genes: ERR2230141.contigs.RAST.CDS.3678, ERR2230141.contigs.RAST.CDS.3594, ERR2230141.contigs.RAST.CDS.3778, ERR2230141.contigs.RAST.CDS.2866, ERR2230141.contigs.RAST.CDS.3475, ERR2230141.contigs.RAST.CDS.2321, ERR2230141.contigs.RAST.CDS.444, ERR2230141.contigs.RAST.CDS.3725, ERR2230141.contigs.RAST.CDS.158, ERR2230141.contigs.RAST.CDS.3724, ERR2230141.contigs.RAST.CDS.3151, ERR2230141.contigs.RAST.CDS.1834